EMBL GEMs Colwellia piezophila ATCC BAA 637: Glycolysis / Gluconeogenesis
Organism: Colwellia piezophila ATCC BAA 637
15 reactions and 21 genes.
The model file names no subsystems; reactions are grouped by the subsystem or pathway that their identifiers have in BiGG, VMH, KEGG or MetaCyc, so a group may be only a fragment of its pathway.

1. Enolase, EC 4.2.1.11
   D-Glycerate 2-phosphate ⇌ H2O + Phosphoenolpyruvate  (cytosol)
   Genes: WP_019028520.1

2. Pyruvate kinase, EC 2.7.1.40
   ADP + H+ + Phosphoenolpyruvate → ATP + Pyruvate  (cytosol)
   Genes: WP_019027872.1 or WP_019027889.1

3. Pyruvate dehydrogenase, EC 2.3.1.12
   CoA + NAD+ + Pyruvate → Acetyl-CoA + CO2 + NADH  (cytosol)
   Genes: WP_019029778.1 and WP_019029779.1 and WP_019029780.1

4. Pyruvate-ferredoxin oxidoreductase, EC 1.2.7.1, 1.2.7.11
   CoA + Pyruvate + 2 Oxidized ferredoxin → Acetyl-CoA + CO2 + H+ + 2 Reduced ferredoxin  (cytosol)

5. Phosphoenolpyruvate synthase, EC 2.7.9.2
   ATP + H2O + Pyruvate → AMP + 2 H+ + Phosphoenolpyruvate + Phosphate  (cytosol)
   Genes: WP_019027419.1

6. Fructose-bisphosphate aldolase, EC 4.1.2.13
   D-Fructose 1,6-bisphosphate ⇌ Dihydroxyacetone phosphate + Glyceraldehyde 3-phosphate  (cytosol)
   Genes: WP_019026127.1 or WP_019030011.1

7. Triose-phosphate isomerase, EC 5.3.1.1
   Dihydroxyacetone phosphate ⇌ Glyceraldehyde 3-phosphate  (cytosol)
   Genes: WP_019026004.1

8. Fructose 6-phosphate aldolase, EC 4.1.2
   D-Fructose 6-phosphate ⇌ Dihydroxyacetone + Glyceraldehyde 3-phosphate  (cytosol)

9. Glyceraldehyde-3-phosphate dehydrogenase, EC 1.2.1.59
   Glyceraldehyde 3-phosphate + NAD+ + Phosphate ⇌ 3-Phospho-D-glyceroyl phosphate + H+ + NADH  (cytosol)
   Genes: WP_019027927.1 or WP_019027931.1 or WP_019028452.1

10. Glyceraldehyde-3-phosphate dehydrogenase (NAD(P)+) (phosphorylating), EC 1.2.1.59
   3-Phospho-D-glyceroyl phosphate + H+ + NADPH → Glyceraldehyde 3-phosphate + NADP+ + Phosphate  (cytosol)
   Genes: WP_019028452.1

11. Phosphoglycerate kinase, EC 2.7.2.3
   3-Phospho-D-glycerate + ATP ⇌ 3-Phospho-D-glyceroyl phosphate + ADP  (cytosol)
   Genes: WP_019030010.1

12. Fructose-bisphosphatase, EC 3.1.3.11
   D-Fructose 1,6-bisphosphate + H2O → D-Fructose 6-phosphate + Phosphate  (cytosol)
   Genes: WP_019027340.1

13. Glucose-6-phosphate isomerase, EC 5.3.1.9
   D-Glucose 6-phosphate ⇌ D-Fructose 6-phosphate  (cytosol)
   Genes: WP_019026351.1 or WP_019027509.1 or WP_019027957.1

14. Hexokinase (D-glucose:ATP), EC 2.7.1.2
   ATP + D-Glucose → ADP + D-Glucose 6-phosphate + H+  (cytosol)
   Genes: WP_019026128.1

15. Phosphoglycerate mutase, EC 5.4.2.12
   D-Glycerate 2-phosphate ⇌ 3-Phospho-D-glycerate  (cytosol)
   Genes: WP_019029341.1 or WP_026301314.1

Genes: WP_019028520.1, WP_019026127.1, WP_019030011.1, WP_019027340.1, WP_019027927.1, WP_019027931.1, WP_019028452.1, WP_019026128.1, WP_019029778.1, WP_019029779.1, WP_019029780.1, WP_019026351.1, WP_019027509.1, WP_019027957.1, WP_019030010.1, WP_019029341.1, WP_026301314.1, WP_019027419.1, WP_019027872.1, WP_019027889.1, WP_019026004.1